Tetrahydrofolate biosynthesis in Dictyobacter aurantiacus

Class: Cofactor biosynthesis. Proteins placed by automatic annotation (unreviewed entries).

Sub-pathway: 2-amino-4-hydroxy-6-hydroxymethyl-7,8-dihydropteridine diphosphate from 7,8-dihydroneopterin triphosphate
Step 4 of 4: 2-amino-4-hydroxy-6-hydroxymethyldihydropteridine diphosphokinase (EC 2.7.6.3). Genes: folK (KDAU_41660, A0A401ZJ09)
  6-hydroxymethyl-7,8-dihydropterin + ATP = (7,8-dihydropterin-6-yl)methyl diphosphate + AMP + H(+) [RHEA:11412]
